pyrimidine nucleobases salvage I

Organism: Oryza glaberrima
Source: OglaberrimaCyc enzyme list, placed on PMN pathways by enzyme name (computationally predicted pathway/genome database)

Steps:
1. 5-phospho-α-D-ribose 1-diphosphate + uracil => diphosphate + UMP (EC 2.4.2.9; URACIL-PRIBOSYLTRANS-RXN)
   enzyme: uracil phosphoribosyltransferase, encoded by ORGLA11G0080600, ORGLA09G0121100, ORGLA02G0107200, ORGLA05G0164100, ORGLA08G0231300

Genes (5): ORGLA11G0080600, ORGLA09G0121100, ORGLA02G0107200, ORGLA05G0164100, ORGLA08G0231300

Identifier: PWY-7183
Synonyms: uracil salvage
Pathway class: Pyrimidine Nucleotide Salvage
Part of: superpathway of pyrimidine ribonucleosides salvage; superpathway of pyrimidine nucleobases salvage
Linked pathways: UMP -> UTP and CTP de novo biosynthesis
Evidence in the reference record: experimental

Summary (from the reference record of this pathway):
General Background The essential ribonucleoside triphosphates (UTP and CTP) can be synthesized either de novo (see superpathway of pyrimidine ribonucleotides de novo biosynthesis) or by utilizing free pyrimidine bases (uracil and cytosine) or their nucleosides (uridine and cytidine) by importing them from the environment. Both free bases and nucleosides can be imported into the cell by specialized transporters [PMID 8982282, 22616996, 22857534]. On the other hand, nucleotides (which are phosphorylated) can not be imported due to their negative charge, and thus can not be salvaged from the environment. Salvage is very important for many types of organisms and cells. Studies with the plant Arabidopsis thaliana showed that uracil salvage is necessary for early development [PMID 19563437] and that uridine salvage plays a crucial role in photoassimilate allocation and partioning [PMID 21828290]. The inability to salvage uracil caused a light-dependent dramatic pale-green to albino phenotype, dwarfism and the inability to produce viable progeny in loss-of-function mutants [PMID 19563437]. In mammals it is generally accepted that only the liver and kidney maintain de novo pyrimidine and purine synthesis, and supply other tissues and organs, including the brain, with pyrimidine nucleosides (mainly uridine) and purine nucleosides and bases for nucleotide synthesis [PMID 11782482, 15772079, 16769123]. Any of the pyrimidine bases and pyrimidine nucleosides can in theory serve as a total source of pyrimidine for ribonucleoside triphosphates biosynthesis (and subsequently for deoxyribonucleoside triphosphates synthesis). It is well documented that yeast prefer to salvage nucleobases, while animals prefer the salvage of nucleosides. About This Pathway The key enzyme in the salvage of the pyrimidine nucleobase uracil is uracil phosphoribosyltransferase (UPRT) (EC 2.4.2.9), which transfers a phosphoribosyl group from 5-phospho-α-D-ribose 1-diphosphate (PRPP) to uracil, generating UMP in a single step. The enzyme is found in archaea, bacteria, lower eukaryotes and plants [PMID 16660311, 216696, 2189783, 8856065, 11773618, 14658380]. This pathway was shown to be the major route for uracil salvage in potato tubers [PMID 12244448]. Mammals lack the enzyme, and thereby are unable to perform the one-step salvage of uracil [PMID 15685165] and are limited to recycling pyrimidine nucleosides via uridine kinases (see pyrimidine ribonucleosides salvage I). Some archaea, bacteria and lower eukaryotes that possess the enzyme cytosine deaminase (EC 3.5.4.1) are also able to salvage exogenously supplied cytosine by converting it to uracil (see pyrimidine nucleobases salvage II).
